Organism: Treponema primitia ZAS-2. Proteins placed by automatic annotation (unreviewed entries).

Sub-pathway: XMP from IMP
Step 1 of 1: IMP dehydrogenase (EC 1.1.1.205). Genes: guaB (TREPR_0226, F5YLM0)
  IMP + NAD(+) + H2O = XMP + NADH + H(+) [RHEA:11708]

Pathway: XMP biosynthesis via de novo pathway (purine metabolism) in Treponema primitia ZAS-2.
